AMP biosynthesis via salvage pathway in Legionella antarctica

Class: Purine metabolism. Proteins placed by automatic annotation (unreviewed entries).

Sub-pathway: AMP from ADP
Step 1 of 1: adenylate kinase (EC 2.7.4.3). Genes: adk (TUM19329_17150, A0A6F8T3U0)
  AMP + ATP = 2 ADP [RHEA:12973]
